EMBL GEMs Acidihalobacter prosperus V6: Methionine Metabolism
Organism: Acidihalobacter prosperus V6
14 reactions and 14 genes.
The model file names no subsystems; reactions are grouped by the subsystem or pathway that their identifiers have in BiGG, VMH, KEGG or MetaCyc, so a group may be only a fragment of its pathway.

1. Adenosylhomocysteinase, EC 3.3.1.1
   S-Adenosyl-L-homocysteine + H2O <=> Adenosine + L-Homocysteine  (cytosol)
   Genes: WP_070074177.1

2. Methionine synthase, EC 2.1.1.13
   5-Methyltetrahydrofolate + L-Homocysteine => H+ + L-Methionine + 5,6,7,8-Tetrahydrofolate  (cytosol)
   Genes: WP_070073290.1 or WP_070074123.1

3. Methionine adenosyltransferase, EC 2.5.1.6
   ATP + H2O + L-Methionine => S-Adenosyl-L-methionine + Phosphate + Diphosphate  (cytosol)
   Genes: WP_070073619.1

4. Methionine g lyase, EC 4.4.1.11
   H2O + L-Methionine => 2-Oxobutanoate + Ammonium + Methanethiol  (cytosol)
   Genes: WP_070072912.1

5. Methionine oxidation (spontaneous)
   Hydrogen peroxide + L-Methionine => H2O + L-Methionine Sulfoxide  (cytosol)
   Genes: none (spontaneous)

6. L-methionine-S-oxide reductase, EC 1.8.4.14
   L-Methionine Sulfoxide + Reduced thioredoxin => H2O + L-Methionine + Oxidized thioredoxin  (cytosol)
   Genes: (WP_070071744.1 and WP_070073505.1) or (WP_070071831.1 and WP_070073505.1) or (WP_070072804.1 and WP_070073505.1) or (WP_070073505.1 and WP_083250855.1)

7. Methionine oxidation 2 (spontaneous)
   Hydrogen peroxide + L-Methionine => H2O + L-methionine-R-sulfoxide  (cytosol)
   Genes: none (spontaneous)

8. L-methionine-R-sulfoxide reductase, EC 1.8.4.14
   L-methionine-R-sulfoxide + Reduced thioredoxin => H2O + L-Methionine + Oxidized thioredoxin  (cytosol)
   Genes: (WP_070071744.1 and WP_070073340.1) or (WP_070071831.1 and WP_070073340.1) or (WP_070072804.1 and WP_070073340.1) or (WP_070073340.1 and WP_083250855.1)

9. METS, EC 2.1.1.13
   5-Methyltetrahydrofolate + L-Homocysteine => L-Methionine + 5,6,7,8-Tetrahydrofolate  (cytosol)
   Genes: WP_070073290.1 or WP_070074123.1

10. Homoserine O trans acetylase, EC 2.3.1.31
   Acetyl-CoA + L-Homoserine <=> CoA + O Acetyl L homoserine  (cytosol)
   Genes: WP_070073167.1

11. Metb1, EC 2.5.1.48
   L-Cysteine + O Acetyl L homoserine => Acetate + L-Cystathionine + H+  (cytosol)

12. Cystathionine b-lyase, EC 4.4.1.8
   L-Cystathionine + H2O => L-Homocysteine + Ammonium + Pyruvate  (cytosol)
   Genes: WP_070072027.1

13. Homoserine O-succinyltransferase, EC 2.3.1.46
   L-Homoserine + Succinyl-CoA => CoA + O-Succinyl-L-homoserine  (cytosol)
   Genes: WP_070073666.1

14. O-succinylhomoserine lyase (L-cysteine), EC 2.5.1.48
   L-Cysteine + O-Succinyl-L-homoserine => L-Cystathionine + H+ + Succinate  (cytosol)